# ARF2A targets

Organism: Solanum lycopersicum
Source: PlantRegMap
Method: promoter scan with the factor's binding motif, no further support

Genes with the motif in their promoter (242):
Solyc02g067080.2, Solyc05g016070.1, Solyc10g049490.1, PAR2, Solyc07g043010.1, Solyc03g043980.1, Solyc02g071230.1, Solyc02g067610.1, Solyc02g069370.2, Solyc07g052560.1, ERF2, Solyc12g035690.1, Solyc12g005340.1, Solyc07g026600.1, Solyc05g018780.1, Solyc02g014580.1, Solyc10g074430.1, Solyc12g007130.1, Solyc07g066210.2, Solyc02g085610.2, Solyc06g062890.2, Solyc04g048970.1, Solyc00g025530.1, Solyc00g134830.1, Solyc12g038220.1,
Solyc01g021720.1, Solyc00g041190.1, Solyc05g056320.2, Solyc09g055510.1, Solyc10g007170.1, Solyc03g058810.1, Solyc01g006790.2, Solyc03g115780.1, Solyc03g025620.2, Solyc04g076510.2, Solyc08g077280.1, Solyc07g005620.2, Solyc11g011020.1, Solyc00g012680.1, Solyc05g023910.1, Solyc01g106570.2, Solyc10g018850.1, Solyc09g005120.2, Solyc08g061150.1, Solyc12g035170.1, Solyc06g051920.2, Solyc11g062030.1, Solyc06g075050.1, Solyc10g045090.1, Solyc01g060360.1,
Solyc01g007020.2, Solyc01g100620.1, Solyc09g037070.1, Solyc10g051230.1, Solyc03g059410.1, Solyc02g093820.2, Solyc00g030210.1, Solyc11g027810.1, Solyc05g025630.1, Solyc06g050300.1, Solyc11g069140.1, Solyc07g052920.2, Solyc04g050200.1, Solyc08g044530.1, Solyc00g031500.1, Solyc10g005180.2, Solyc10g008650.1, Solyc00g042120.1, Solyc11g020690.1, Solyc10g080130.1, Solyc05g047500.1, Solyc04g055110.2, Solyc07g039450.2, Solyc06g073660.2, Solyc10g007250.1,
Solyc05g016000.1, Solyc04g056370.2, Solyc05g009780.2, Solyc03g058640.1, Solyc07g041010.2, Solyc12g019580.1, Solyc07g055760.1, Solyc07g017280.1, Solyc07g063560.2, Solyc04g078670.2, Solyc03g093300.2, Solyc04g076890.2, Solyc02g014610.1, Solyc05g009600.2, Solyc07g041840.1, Solyc11g040170.1, Solyc05g046050.1, Solyc12g044800.1, Solyc03g082380.2, Solyc01g014560.2, ER5, Solyc00g041200.1, Solyc03g118800.2, Solyc09g064250.1, Solyc10g051240.1,
Solyc05g047390.1, Solyc10g009010.2, Solyc07g006660.1, Solyc04g025200.2, Solyc01g109870.2, Solyc01g009610.2, Solyc00g025540.1, Xpo1, Solyc09g065170.1, Solyc03g078210.2, Solyc12g010260.1, Solyc00g008580.1, Solyc00g123240.1, Solyc01g017590.1, Solyc03g112830.2, Solyc12g077380.1, Solyc10g011690.2, Solyc02g084250.2, Solyc00g112710.1, Solyc11g039390.1, Solyc11g067230.1, Solyc07g055700.2, Solyc03g123960.2, Solyc12g049230.1, Solyc07g066070.2,
EZ2, Solyc08g062970.1, Solyc02g014870.2, Solyc09g055520.1, Solyc02g055400.1, Solyc12g038160.1, Solyc01g006780.2, Solyc09g060030.1, Solyc01g058500.2, Solyc02g084080.1, Solyc02g086310.1, Solyc04g015930.1, Solyc02g093480.2, Solyc05g053040.2, Solyc08g029010.1, Solyc02g081960.2, Solyc12g013520.1, Solyc00g010530.1, Solyc08g080210.2, Solyc07g056370.2, Solyc12g088910.1, Solyc07g066100.2, Solyc01g058600.1, Solyc11g056580.1, Solyc02g062270.2,
Solyc08g082180.2, Solyc04g005340.2, Solyc06g034380.1, Solyc09g031610.2, Solyc08g068330.2, Solyc01g056640.1, Solyc04g049700.1, Solyc05g043310.1, Solyc07g041680.1, Solyc08g082060.2, Solyc06g036540.1, Solyc10g050670.1, Solyc10g006000.2, Solyc10g018310.1, Solyc03g093590.1, Solyc01g079730.1, Solyc09g090490.1, Solyc04g072880.2, Solyc03g025130.1, Solyc04g018240.1, Solyc09g056010.1, Solyc00g135050.1, Solyc00g269810.1, Solyc10g050370.1, Solyc01g006380.2,
Solyc03g005880.2, WRKY80, Solyc07g054560.1, Solyc00g025650.1, Solyc01g058190.2, Solyc01g015280.1, Solyc03g013250.2, Solyc04g009120.1, Solyc03g025590.2, Solyc01g067390.2, Solyc00g025520.1, Solyc09g072650.2, Solyc08g076510.2, Solyc06g074890.1, Solyc04g010080.2, Solyc02g084680.2, Solyc03g058490.1, Solyc00g065610.1, Solyc00g135060.1, Solyc05g008280.1, Solyc03g065170.1, Solyc09g092040.2, Solyc00g095450.1, Solyc03g031960.1, Solyc00g093310.1,
Solyc06g083940.1, Solyc04g014840.2, Solyc04g058070.2, Solyc06g035520.2, Solyc12g056540.1, XTH3, Solyc03g115630.2, Solyc04g071280.1, Solyc06g068990.2, Solyc10g086700.1, Solyc08g013860.2, Solyc09g090040.2, Solyc02g091160.2, Solyc12g019540.1, Solyc06g082970.2, Solyc10g055790.1, Solyc00g006850.1, Solyc06g072600.2, Solyc08g082150.1, Solyc04g071980.2, Solyc00g008570.2, Solyc03g114980.2, Solyc11g039510.1, Solyc03g006340.2, Solyc06g005730.2,
Solyc07g062150.2, Solyc04g025690.1, Solyc01g014360.1, Solyc04g056350.1, Solyc11g030580.1, Solyc11g012560.1, Solyc04g008740.2, Solyc10g054250.1, Solyc00g104730.1, Solyc09g009460.2, Solyc11g022600.1, Solyc05g021370.1, Solyc03g093310.2, Solyc12g049450.1, Solyc06g073790.2, Solyc01g091480.2, Solyc02g014120.1

Transcription factor gene: Solyc03g118290.2
Product: auxin response factor 2A
